# RNA processing > pre-mRNA splicing > U12-type-intron-specific minor spliceosome > splicing factor (RBM48)

Organism: Aegilops tauschii
Source: MapMan bin assignment (PLAZA 5.0)

Genes assigned to this bin (2):
- AET2Gv20250900
- AET6Gv20045100

Identifier: 16.2.4.4
Parent bin: RNA processing > pre-mRNA splicing > U12-type-intron-specific minor spliceosome
